Cellular respiration > oxidative phosphorylation > NADH dehydrogenase complex > non-core modules > alpha subcomplex > component *(NDUFA7/B14-5a)
Solanum tuberosum, MapMan bin assignment (Mercator4 v7, UniTato)

Identifier: 2.4.1.4.1.6
Parent bin: Cellular respiration > oxidative phosphorylation > NADH dehydrogenase complex > non-core modules > alpha subcomplex

Genes assigned to this bin (3):
- Soltu.DM.02G009200
- Soltu.DM.01G008530
- Soltu.DM.02G030820
